Receptor: trp
Organism: Drosophila melanogaster
Protein name: Transient receptor potential protein

Ligands in cell-cell communication lists:
- Cam (Calmodulin): listed by FlyPhoneDB2; other; moderate rank; prediction